Organism: Pedobacter yonginensis. Proteins placed by automatic annotation (unreviewed entries).

Member: lipid IVA 3-deoxy-D-manno-octulosonic acid transferase (EC 2.4.99.12). Genes: DHW03_06945 (A0A317EQG9)
  lipid IVA (E. coli) + CMP-3-deoxy-beta-D-manno-octulosonate = alpha-Kdo-(2->6)-lipid IVA (E. coli) + CMP + H(+) [RHEA:28066]

Pathway: LPS core biosynthesis (bacterial outer membrane biogenesis) in Pedobacter yonginensis.
